Organism: Marinobacterium mangrovicola. Proteins placed by automatic annotation (unreviewed entries).

Member: tRNA (guanine(46)-N(7))-methyltransferase (EC 2.1.1.33). Genes: trmB (CLV83_3105, A0A4R1GHF5)
  guanosine(46) in tRNA + S-adenosyl-L-methionine = N(7)-methylguanosine(46) in tRNA + S-adenosyl-L-homocysteine [RHEA:42708]

Pathway: N(7)-methylguanine-tRNA biosynthesis (trna modification) in Marinobacterium mangrovicola.
